Acetyl-CoA biosynthesis in Limosilactobacillus equigenerosi DSM 18793 = JCM 14505

Class: Metabolic intermediate biosynthesis. Proteins placed by automatic annotation (unreviewed entries).

Sub-pathway: acetyl-CoA from acetate
Step 1 of 2: acetate kinase (EC 2.7.2.1). Genes: ackA (FC21_GL001263, A0A0R1UNN7)
  acetate + ATP = acetyl phosphate + ADP [RHEA:11352]
